Organism: Marchantia polymorpha
Source: MapMan bin assignment (MapMan store resource 538)

Genes assigned to this bin (1):
- mapoly0068s0032

MapMan bin: Cell division > meiotic recombination > meiotic crossover > class I interference-sensitive crossover pathway > SHOC1-PTD heterodimer > component PTD
Identifier: 13.3.5.1.5.1
Parent bin: Cell division > meiotic recombination > meiotic crossover > class I interference-sensitive crossover pathway > SHOC1-PTD heterodimer
